A KEGG organism pathway
Organism: Tenacibaculum ovolyticum (Prokaryotes > Bacteria > Bacteroidota > Tenacibaculum)
Projected from a reference pathway through KEGG orthologs, so not all of it need apply to this organism.

## Interactions and regulation (reference wiring, genes placed by orthology)
  lpxA activates KDO2-lipid A.

## Genes
  PG911_11355: N-acetylmuramoyl-L-alanine amidase [K01448; EC 3.5.1.28]
  PG911_11580: peptidylprolyl isomerase [K03767; EC 5.2.1.8]
  PG911_06620: TolC family protein [K12340]
  lpxA (PG911_09770): acyl-ACP--UDP-N-acetylglucosamine O-acyltransferase [K00677; EC 2.3.1.129]

The pathway described above: Cationic antimicrobial peptide (CAMP) resistance - Tenacibaculum ovolyticum
KEGG pathway tov01503
Class: Human Diseases > Drug resistance: antimicrobial

Cationic antimicrobial peptides (CAMPs) play an important role in host defense against microbial infection and are key components of the innate immune response. These are found among all classes of life ranging from prokaryotes to humans. In addition to the natural peptides, thousands of synthetic variants have been produced. CAMPs weaken the integrity of the bacterial inner and outer membranes and subsequently kill bacterial cells. On the other hand, bacteria have developed a number of mechanisms against CAMPs. These resistance mechanisms include decreased affinity to CAMPs by substitution of anionic cell surface constituents with cationic molecules; biosynthesis and crosslinking of cell envelope components; external trapping mechanisms that bind or neutralize the CAMPs by direct secretion of proteins, or the release of CAMPs binding molecules from the host cell surface; membrane efflux pumps; and production of peptidases.
